MapMan bin: Protein modification > phosphorylation > TKL protein kinase superfamily > LRR-X protein kinase families
Species: Tripterygium wilfordii
Database: MapMan bin assignment (PLAZA 5.0)
Identifier: 18.4.1.10
Parent bin: Protein modification > phosphorylation > TKL protein kinase superfamily
Child terms with annotated genes: Protein modification > phosphorylation > TKL protein kinase superfamily > LRR-X protein kinase families > protein kinase (LRR-Xa) (7); Protein modification > phosphorylation > TKL protein kinase superfamily > LRR-X protein kinase families > protein kinase (LRR-Xb) (13); Protein modification > phosphorylation > TKL protein kinase superfamily > LRR-X protein kinase families > protein kinase (LRR-Xc) (2)

Protein modification > phosphorylation > TKL protein kinase superfamily > LRR-X protein kinase families > protein kinase (LRR-Xa) (7):
TWI36G1630, TWI56G0374, TWI12G0070, TWI60G0190, TWI60G0988, TWI18G0349, TWI75G1143

Protein modification > phosphorylation > TKL protein kinase superfamily > LRR-X protein kinase families > protein kinase (LRR-Xb) (13):
TWI14G0045 TWI14G1027 TWI15G0904 TWI34G1152 TWI38G0796 TWI38G2042 TWI39G1093 TWI39G1282 TWI59G0471 TWI74G1327 TWI74G1637 TWI79G0146 TWI81G0492

Protein modification > phosphorylation > TKL protein kinase superfamily > LRR-X protein kinase families > protein kinase (LRR-Xc) (2):
- TWI34G0629
- TWI77G0403
